A KEGG organism pathway
Organism: Streptococcus vestibularis (Prokaryotes > Bacteria > Bacilli > Streptococcus)
The steps and any description are KEGG's general ones. This genome's genes are matched to them by orthology.

Reaction sequence 1:
1. 3-Phospho-D-glycerate => 3-Phosphonooxypyruvate. 3-Phospho-D-glycerate + NAD+ <=> 3-Phosphonooxypyruvate + NADH + H+ (R01513, EC 1.1.1.95). Catalysed by D-3-phosphoglycerate dehydrogenase / 2-oxoglutarate reductase: serA (NCTC12167_01456).
2. 3-Phosphonooxypyruvate => O-Phospho-L-serine. O-Phospho-L-serine + 2-Oxoglutarate <=> 3-Phosphonooxypyruvate + L-Glutamate (R04173, EC 2.6.1.52). Catalysed by phosphoserine aminotransferase: serC (NCTC12167_01458).
3. O-Phospho-L-serine => L-Serine. O-Phospho-L-serine + H2O <=> L-Serine + Orthophosphate (R00582, EC 3.1.3.3). Catalysed by phosphoserine phosphatase: serB (NCTC12167_01446).

Reaction sequence 2 (genes listed for only part of it):
1. D-Ribulose 5-phosphate + Formaldehyde => D-arabino-Hex-3-ulose 6-phosphate. Reaction R05338. No gene is listed for this step.
2. D-arabino-Hex-3-ulose 6-phosphate => D-Fructose 6-phosphate. Reaction R05339. No gene is listed for this step.
3. D-Fructose 6-phosphate => D-Fructose 1,6-bisphosphate. ATP + D-Fructose 6-phosphate <=> ADP + D-Fructose 1,6-bisphosphate (R00756, EC 2.7.1.11). Catalysed by 6-phosphofructokinase 1: pfkA (NCTC12167_01119).
4. D-Fructose 1,6-bisphosphate <=> D-Glyceraldehyde 3-phosphate. D-Fructose 1,6-bisphosphate <=> Glycerone phosphate + D-Glyceraldehyde 3-phosphate (R01068, EC 4.1.2.13). Catalysed by fructose-bisphosphate aldolase, class II: fbaA (NCTC12167_01836).

Further reactions:
Glycine => L-Serine. 5,10-Methylenetetrahydrofolate + Glycine + H2O <=> Tetrahydrofolate + L-Serine (R00945, EC 2.1.2.1). Catalysed by glycine hydroxymethyltransferase: glyA (NCTC12167_00795).
2-Phospho-D-glycerate <=> Phosphoenolpyruvate. 2-Phospho-D-glycerate <=> Phosphoenolpyruvate + H2O (R00658, EC 4.2.1.11). Catalysed by enolase 1/2/3: eno (NCTC12167_00667).
Phosphoenolpyruvate => Oxaloacetate. Orthophosphate + Oxaloacetate <=> H2O + Phosphoenolpyruvate + CO2 (R00345, EC 4.1.1.31). Catalysed by phosphoenolpyruvate carboxylase: ppc (NCTC12167_00759).
Acetate <=> Acetyl phosphate. ATP + Acetate <=> ADP + Acetyl phosphate (R00315, EC 2.7.2.1). Catalysed by acetate kinase: ackA (NCTC12167_01795).
Acetyl phosphate <=> Acetyl-CoA. Acetyl-CoA + Orthophosphate <=> CoA + Acetyl phosphate (R00230, EC 2.3.1.8). Catalysed by phosphate acetyltransferase: pta (NCTC12167_01396).
L-Serine => 5,10-Methylenetetrahydromethanopterin. L-Serine + 5,6,7,8-Tetrahydromethanopterin <=> 5,10-Methylenetetrahydromethanopterin + Glycine + H2O (R09099, EC 2.1.2.1). Catalysed by glycine hydroxymethyltransferase: glyA.
2-Phospho-D-glycerate <=> 3-Phospho-D-glycerate (R01518, EC 5.4.2.11). Catalysed by 2,3-bisphosphoglycerate-dependent phosphoglycerate mutase: gpmA_2 (NCTC12167_01126), gpmA_3 (NCTC12167_01129); 2,3-bisphosphoglycerate-dependent phosphoglycerate mutase: pgm (NCTC12167_01015).

This pathway is Methane metabolism - Streptococcus vestibularis.
KEGG pathway svb00680
Class: Metabolism > Energy metabolism

Methane is metabolized principally by methanotrophs and methanogens in the global carbon cycle. Methanotrophs consume methane as the only source of carbon, while methanogens produce methane as a metabolic byproduct. Methylotrophs, which are microorganisms that can obtain energy for growth by oxidizing one-carbon compounds, such as methanol and methane, are situated between methanotrophs and methanogens. Methanogens can obtain energy for growth by converting a limited number of substrates to methane under anaerobic conditions. Three types of methanogenic pathways are known: CO2 to methane, methanol to methane, and acetate to methane. Methanogens use 2-mercaptoethanesulfonate (CoM; coenzyme M) as the terminal methyl carrier in methanogenesis and have four enzymes for CoM biosynthesis. Coenzyme B-Coenzyme M heterodisulfide reductase (Hdr), requiring for the final reaction steps of methanogenic pathway, is divided into two types: cytoplasmic HdrABC in most methanogens and membrane-bound HdrED in Methanosarcina species. In methanotrophs and methyltrophs methane is oxidized to form formaldehyde, which is at the diverging point for further oxidation to CO2 for energy source and assimilation for biosynthesis. There are three pathways that convert formaldehyde to C2 or C3 compounds: serine pathway, ribulose monophosphate pathway, and xylulose monophosphate pathway. The first two pathways are found in prokaryotes and the third is found in yeast. As a special case of methylotrophs, various amines can be used as carbon sources in trimethylamine metabolism.

Modules complete in this genome:
Serine biosynthesis, glycerate-3P => serine (M00020)
